Histidine metabolism - Pollicipes pollicipes (gooseneck barnacle)
KEGG pathway ppoi00340
Organism: Pollicipes pollicipes (gooseneck barnacle) (Eukaryotes > Animals > other Arthropods > Crustaceans)
Projected from a reference pathway through KEGG orthologs, so not all of it need apply to this organism.
Class: Metabolism > Amino acid metabolism

Histidine degradation, histidine => N-formiminoglutamate => glutamate (module M00045, complete in this genome):
1) L-Histidine => Urocanate. L-Histidine <=> Urocanate + Ammonia (R01168, EC 4.3.1.3). Catalysed by histidine ammonia-lyase: 119114864.
2) Urocanate => 4-Imidazolone-5-propanoate. 4-Imidazolone-5-propanoate <=> Urocanate + H2O (R02914, EC 4.2.1.49). Catalysed by urocanate hydratase: 119112012.
3) 4-Imidazolone-5-propanoate => N-Formimino-L-glutamate. 4-Imidazolone-5-propanoate + H2O <=> N-Formimino-L-glutamate (R02288, EC 3.5.2.7). Catalysed by imidazolonepropionase: 119111156.
4) N-Formimino-L-glutamate => N-Formyl-L-glutamate. Reaction R02286. No gene is listed for this step.
5) N-Formyl-L-glutamate => L-Glutamate. Reaction R00525. No gene is listed for this step.
  Alternative to steps 4-5: N-Formimino-L-glutamate <=> L-Glutamate. 5-Formiminotetrahydrofolate + L-Glutamate <=> Tetrahydrofolate + N-Formimino-L-glutamate (R02287, EC 2.1.2.5). Catalysed by glutamate formiminotransferase / formiminotetrahydrofolate cyclodeaminase: 119096717, 119096863.

Further reactions:
  Imidazole-4-acetaldehyde => Imidazole-4-acetate. Imidazole-4-acetaldehyde + NAD+ + H2O <=> Imidazole-4-acetate + NADH + H+ (R04065, EC 1.2.1.3). Catalysed by aldehyde dehydrogenase (NAD+): 119091713, 119113687, 119113735; aldehyde dehydrogenase family 9 member A1: 119110450, 119110456; aldehyde dehydrogenase family 7 member A1: Aldh7A1 (119109448).
  Carnosine => L-Histidine. Carnosine + H2O <=> beta-Alanine + L-Histidine (R01166, EC 3.4.13.18). Catalysed by cytosolic nonspecific dipeptidase: Cndp2 (119092052).
  L-Histidine => Histamine. L-Histidine <=> Histamine + CO2 (R01167, EC 4.1.1.22). Catalysed by histidine decarboxylase: 119114033, 119114035, 119089735, 119090419.
  N-Methylhistamine => Methylimidazole acetaldehyde. N-Methylhistamine + H2O + Oxygen <=> Methylimidazole acetaldehyde + Ammonia + Hydrogen peroxide (R04674, EC 1.4.3.4). Catalysed by monoamine oxidase: 119113951, 119113511.
  Methylimidazole acetaldehyde => Methylimidazoleacetic acid. Methylimidazole acetaldehyde + NAD+ + H2O <=> Methylimidazoleacetic acid + NADH + H+ (R04996, EC 1.2.1.5). Catalysed by aldehyde dehydrogenase (NAD(P)+): 119090350, 119090352, 119111757.
  Carnosine => beta-Alanyl-N(pi)-methyl-L-histidine. S-Adenosyl-L-methionine + Carnosine <=> S-Adenosyl-L-homocysteine + beta-Alanyl-N(pi)-methyl-L-histidine (R02144, EC 2.1.1.22). Catalysed by carnosine N-methyltransferase: 119099113, 119099280.

Compounds on the reference map, across all species:
L-Glutamate; 2-Oxoglutarate; L-Aspartate; 5-Phospho-alpha-D-ribose 1-diphosphate; L-Histidine; Carnosine; Histamine; N-Formimino-L-glutamate; Urocanate; L-Histidinol; N-Formyl-L-aspartate; N-Formyl-L-glutamate; L-Histidinol phosphate; N(pi)-Methyl-L-histidine; beta-Alanyl-N(pi)-methyl-L-histidine; 3-(Imidazol-4-yl)-2-oxopropyl phosphate; L-Histidinal; 1-(5-Phospho-D-ribosyl)-ATP; Phosphoribosyl-AMP; Imidazole-4-acetate; Imidazol-5-yl-pyruvate; N-Formimino-L-aspartate; 4-Imidazolone-5-propanoate; 1-(5-Phosphoribosyl)imidazole-4-acetate; D-erythro-1-(Imidazol-4-yl)glycerol 3-phosphate; 1-(5'-Phosphoribosyl)-5-amino-4-imidazolecarboxamide; 5-(5-Phospho-D-ribosylaminoformimino)-1-(5-phosphoribosyl)-imidazole-4-carboxamide; N-(5'-Phospho-D-1'-ribulosylformimino)-5-amino-1-(5''-phospho-D-ribosyl)-4-imidazolecarboxamide; N-Methylhistamine; Imidazole-4-acetaldehyde; (1-Ribosylimidazole)-4-acetate; 4-Imidazolone-5-acetate; 4-(beta-Acetylaminoethyl)imidazole; Hydantoin-5-propionate; Imidazole lactate; Ergothioneine; Thiourocanic acid; 4-Oxoglutaramate; Hercynine; Methylimidazole acetaldehyde; Methylimidazoleacetic acid; N-Carbamyl-L-glutamate; Isoglutamine; Formylisoglutamine; Dihydrourocanate; S-(Hercyn-2-yl)-L-cysteine S-oxide; gamma-L-Glutamyl-S-(hercyn-2-yl)-L-cysteine S-oxide

Modules complete in this genome:
  Histidine degradation, histidine => N-formiminoglutamate => glutamate (M00045)

Related pathways:
  Pentose phosphate pathway; Purine metabolism; Alanine, aspartate and glutamate metabolism
